# Serpinc1
Organism: Rattus norvegicus

Receptors in cell-cell communication lists:
1. Lrp1 (Prolow-density lipoprotein receptor-related protein 1): listed by ConnectomeDB2025; inferred from the human pair; PMID 8626456
2. Nrp1 (Neuropilin-1): listed by ConnectomeDB2025; inferred from the human pair; PMID 15695515